Squalene and cholesterol synthesis in Enterococcus faecium ERR2221216
Subsystem of AGORA2 Enterococcus faecium ERR2221216, a genome-scale metabolic model of Enterococcus faecium ERR2221216, version 2.01. It holds 5 reactions and 5 genes.

1. Hydroxymethylglutaryl CoA synthase (HMGCOAS), EC 2.3.3.10
   CoA + H+ + Hydroxymethylglutaryl-CoA ⇌ Acetoacetyl-CoA + Acetyl-CoA + H2O  (cytosol)
   Genes: ERR2221216.contigs.RAST.CDS.1975

2. Mevalonate Kinase (ATP) Cytosol (MEVK1c)
   ATP + (R)-mevalonate → (R)-5-phosphonatomevalonate(3-) + ADP + H+  (cytosol)
   Genes: ERR2221216.contigs.RAST.CDS.2452

3. Phosphomevalonate Kinase, Cytosol (PMEVKc)
   (R)-5-phosphonatomevalonate(3-) + ATP → (R)-5-Diphosphomevalonate + ADP  (cytosol)
   Genes: ERR2221216.contigs.RAST.CDS.2450

4. Diphosphomevalonate Decarboxylase, Cytosol (DPMVDc)
   (R)-5-Diphosphomevalonate + ATP → ADP + CO2 + Isopentenyl diphosphate + phosphate  (cytosol)
   Genes: ERR2221216.contigs.RAST.CDS.2451

5. Isopentenyl-Diphosphate D-Isomerase (IPDDI), EC 5.3.3.2
   Isopentenyl diphosphate ⇌ Dimethylallyl diphosphate  (cytosol)
   Genes: ERR2221216.contigs.RAST.CDS.2449